Organism: Dermabacter vaginalis AD1-86, genome GCF_001678905.1 (Actinomycetota); 1 of 9 orthologous groups of one pathway present.

- UbiG, 2-polyprenyl-6-hydroxyphenol methylase (COG2227; EC 2.1.1.222): DAD186_RS06245 (WP_082991113.1, 219 aa)
Not found in this genome: UbiC (COG3161), UbiA (COG0382), UbiD (COG0043), UbiX (COG0163), UbiH (COG0654), AarF (COG0661), COQ7 (COG2941), COQ4 (COG5031)

Pathway or system: Ubiquinone biosynthesis.
